Organism: Ostreococcus lucimarinus
Source: MapMan bin assignment (Mercator4 X4, Ensembl Plants 39)

Genes assigned to this bin (1):
- OSTLU_24450 (hypothetical protein)

MapMan bin: Chromatin organisation > chromatin remodeling complexes > SWR1 complex > SWC2 component
Identifier: 12.4.4.1
Parent bin: Chromatin organisation > chromatin remodeling complexes > SWR1 complex
